Organism: Coffea canephora
Source: MapMan bin assignment (PLAZA 5.0)

Regulation (22):
Cc02_g34040, Cc02_g34090, Cc02_g34000, Cc07_g03280, Cc02_g16520, Cc02_g11750, Cc02_g34070, Cc04_g16930, Cc06_g19110, Cc07_g15720, Cc05_g13180, Cc02_g34100, Cc04_g07020, Cc02_g34020, Cc01_g10310, Cc00_g24080, Cc03_g05370, Cc10_g08770, Cc10_g08760, Cc06_g13880, Cc11_g09850, Cc02_g20420

Chelation-based strategy (17):
Cc11_g00130, Cc01_g07250, Cc02_g35040, Cc01_g02680, Cc11_g06860, Cc00_g13580, Cc09_g05220, Cc01_g04340, Cc04_g08440, Cc01_g01440, Cc07_g12500, Cc02_g12760, Cc00_g14460, Cc02_g01090, Cc08_g16700, Cc03_g09250, Cc01_g02690

Storage (5):
Cc02_g06050, Cc02_g19230, Cc02_g37180, Cc06_g00890, Cc11_g06660

Long-distance transport (12):
Cc00_g18820 Cc00_g18830 Cc00_g18840 Cc00_g33920 Cc02_g09840 Cc02_g09850 Cc02_g09860 Cc02_g09870 Cc02_g27950 Cc06_g00690 Cc06_g16970 Cc10_g01110

MapMan bin: Nutrient uptake > metal homeostasis > iron
Identifier: 25.4.2
Parent bin: Nutrient uptake > metal homeostasis
Child terms with annotated genes: Nutrient uptake > metal homeostasis > iron > regulation (22); Nutrient uptake > metal homeostasis > iron > chelation-based strategy uptake (17); Nutrient uptake > metal homeostasis > iron > iron storage (5); Nutrient uptake > metal homeostasis > iron > long-distance iron transport (12)
